Sulfur metabolism - Streptococcus dysgalactiae subsp. equisimilis RE378
KEGG pathway sda00920
Organism: Streptococcus dysgalactiae subsp. equisimilis RE378 (Prokaryotes > Bacteria > Bacilli > Streptococcus)
Genes are placed on KEGG's reference pathway by orthology. The organism may not use every step.
Class: Metabolism > Energy metabolism

Cysteine biosynthesis, serine => cysteine (module M00021, complete in this genome)
1. L-Serine => O-Acetyl-L-serine. L-Serine + Acetyl-CoA <=> O-Acetyl-L-serine + CoA (R00586, EC 2.3.1.30). Catalysed by serine O-acetyltransferase: cysE (GGS_0242).
2. O-Acetyl-L-serine + Hydrogen sulfide => L-Cysteine. O-Acetyl-L-serine + Hydrogen sulfide <=> L-Cysteine + Acetate (R00897, EC 2.5.1.47). Catalysed by cysteine synthase: cysM (GGS_1518).

Further reactions
  3'-Phosphoadenylyl sulfate => Adenylyl sulfate. 3'-Phosphoadenylyl sulfate + H2O <=> Adenylyl sulfate + Orthophosphate (R00508, EC 3.1.3.7). Catalysed by bifunctional oligoribonuclease and PAP phosphatase NrnA: GGS_0663.

Modules complete in this genome
  Cysteine biosynthesis, serine => cysteine (M00021)
